XMP biosynthesis via de novo pathway in Calidithermus terrae

Class: Purine metabolism. Proteins placed by automatic annotation (unreviewed entries).

Sub-pathway: XMP from IMP
Step 1 of 1: IMP dehydrogenase (EC 1.1.1.205). Genes: guaB_2 (Mterra_00847, A0A399EWU4)
  IMP + NAD(+) + H2O = XMP + NADH + H(+) [RHEA:11708]
